Organism: Virgisporangium ochraceum. Proteins placed by automatic annotation (unreviewed entries).

Other members. Genes: Voc01_078680 (A0A8J4A557)

Pathway: xylan degradation (glycan degradation) in Virgisporangium ochraceum.
